Type III secretion system in Porphyrobacter LM 6

Genome GCF_001720465.1 (Alphaproteobacteria); 1 of 37 orthologous groups present.

- MltE, Lytic murein transglycosylase or regulatory protein (may contain LysM/invasin domain), includes type III secretion system proteins IagB/IpgF/YsaH (COG0741): BG023_RS10255 (WP_083234649.1, 593 aa), BG023_RS11010 (WP_083234663.1, 654 aa)
Not found in this genome: FlgN (COG3418), LcrH (COG6021), LcrQ (COG6030), SctA (COG6009), SctB (COG6010), SctD (COG6011), SctE (COG5613), SctF (COG6012), SctG (COG3126), SctI (COG6013), SctJ (COG4669), SctK (COG6014), SctL (COG1317), SctN (COG1157), SctO (COG6015), SctP (COG6016), SctQ (COG1886), SctR (COG4790), SctS (COG4794), SctT (COG4791), SctU (COG4792), SctV (COG4789), SctW (COG6017), SycN (COG6023), TyeA (COG6024), YlqH (COG2257), YopE (COG6025), YopH (COG5599), YopM (COG4886), YopP (COG6026), YopR (COG6028), YopT (COG6029), YscB (COG6020), YscE (COG6019), YscG (COG6018), YscX (COG6022)
